# autosomal recessive distal hereditary motor neuronopathy 11

Organism: Mus musculus
Source: Rat Genome Database disease ontology annotations
Evidence codes: ISO sequence orthology

A disease characterized by onset of slowly progressive distal muscle weakness and atrophy and spasticity of the lower limbs in the first decade of life. Caused by homozygous mutation in the RTN2 gene on chromosome 19q13.

Genes annotated directly (1):
- Rtn2 (reticulon 2 (Z-band associated protein)): ISO from ClinVar; ISO from OMIM

Identifier: DOID:9008910
Synonyms: distal hereditary motor neuronopathy, autosomal recessive 11, with spasticity; HMNR11
Parent terms: is a autosomal recessive distal hereditary motor neuronopathy
